# N-Glycan biosynthesis - Poecilia reticulata (guppy)
KEGG pathway pret00510
Organism: Poecilia reticulata (guppy) (Eukaryotes > Animals > Fishes > other Teleostei)
Genes are placed on KEGG's reference pathway by orthology. The organism may not use every step.
Class: Metabolism > Glycan biosynthesis and metabolism

## N-glycan precursor biosynthesis (module M00055, complete in this genome)
Step 1: Dolichyl phosphate => N-Acetyl-D-glucosaminyldiphosphodolichol. UDP-N-acetyl-alpha-D-glucosamine + Dolichyl phosphate <=> UMP + N-Acetyl-D-glucosaminyldiphosphodolichol (R05969, EC 2.7.8.15). Catalysed by UDP-N-acetylglucosamine--dolichyl-phosphate N-acetylglucosaminephosphotransferase: dpagt1 (103475812).
Step 2: N-Acetyl-D-glucosaminyldiphosphodolichol => N,N'-Chitobiosyldiphosphodolichol. UDP-N-acetyl-D-glucosamine + N-Acetyl-D-glucosaminyldiphosphodolichol <=> UDP + N,N'-Chitobiosyldiphosphodolichol (R05970, EC 2.4.1.141). Catalysed by beta-1,4-N-acetylglucosaminyltransferase: zgc:92907 (103471662), alg13 (103473139); beta-1,4-N-acetylglucosaminyltransferase: alg14 (103482219).
Step 3: N,N'-Chitobiosyldiphosphodolichol => (GlcNAc)2 (Man)1 (PP-Dol)1. GDP-D-mannose + N,N'-Chitobiosyldiphosphodolichol <=> GDP + G00003 (R05972, EC 2.4.1.142). Catalysed by beta-1,4-mannosyltransferase: alg1 (103469070).
Step 4: (GlcNAc)2 (Man)1 (PP-Dol)1 => (GlcNAc)2 (Man)2 (PP-Dol)1. GDP-D-mannose + G00003 <=> GDP + G00004 (R05973, EC 2.4.1.132). Catalysed by alpha-1,3/alpha-1,6-mannosyltransferase: alg2 (103478647).
Step 5: (GlcNAc)2 (Man)2 (PP-Dol)1 => (GlcNAc)2 (Man)3 (PP-Dol)1. GDP-D-mannose + G00004 <=> GDP + G00005 (R06238, EC 2.4.1.257). Catalysed by alpha-1,3/alpha-1,6-mannosyltransferase: alg2.
Step 6: (GlcNAc)2 (Man)3 (PP-Dol)1 => (GlcNAc)2 (Man)4 (PP-Dol)1. G00005 + GDP-D-mannose <=> G10526 + GDP (R06127, EC 2.4.1.131). Catalysed by alpha-1,2-mannosyltransferase: 103460209, alg11 (103475530).
Step 7: (GlcNAc)2 (Man)4 (PP-Dol)1 => (GlcNAc)2 (Man)5 (PP-Dol)1. G10526 + GDP-D-mannose <=> G00006 + GDP (R06128, EC 2.4.1.131). Catalysed by alpha-1,2-mannosyltransferase: 103460209, alg11.
Step 8: (GlcNAc)2 (Man)5 (PP-Dol)1 => (GlcNAc)2 (Man)6 (PP-Dol)1. Dolichyl phosphate D-mannose + G00006 <=> Dolichyl phosphate + G10595 (R06258, EC 2.4.1.258). Catalysed by alpha-1,3-mannosyltransferase: alg3 (103479375).
Step 9: (GlcNAc)2 (Man)6 (PP-Dol)1 => (GlcNAc)2 (Man)7 (PP-Dol)1. Dolichyl phosphate D-mannose + G10595 <=> Dolichyl phosphate + G10596 (R06259, EC 2.4.1.259). Catalysed by alpha-1,2-mannosyltransferase: alg9 (103475466).
Step 10: (GlcNAc)2 (Man)7 (PP-Dol)1 => (GlcNAc)2 (Man)8 (PP-Dol)1. Dolichyl phosphate D-mannose + G10596 <=> Dolichyl phosphate + G10597 (R06260, EC 2.4.1.260). Catalysed by alpha-1,6-mannosyltransferase: alg12 (108165888).
Step 11: (GlcNAc)2 (Man)8 (PP-Dol)1 => (GlcNAc)2 (Man)9 (PP-Dol)1. Dolichyl phosphate D-mannose + G10597 <=> Dolichyl phosphate + G00007 (R06261, EC 2.4.1.261). Catalysed by alpha-1,2-mannosyltransferase: alg9.
Step 12: From the substrate of step 1: Dolichyl phosphate => Dolichyl beta-D-glucosyl phosphate. UDP-glucose + Dolichyl phosphate <=> UDP + Dolichyl beta-D-glucosyl phosphate (R01005, EC 2.4.1.117). Catalysed by dolichyl-phosphate beta-glucosyltransferase: alg5 (103475558).
Step 13: Dolichyl beta-D-glucosyl phosphate + (GlcNAc)2 (Man)9 (PP-Dol)1 => (Glc)1 (GlcNAc)2 (Man)9 (PP-Dol)1. Dolichyl D-glucosyl phosphate + G00007 <=> Dolichyl phosphate + G10598 (R06262, EC 2.4.1.267). Catalysed by alpha-1,3-glucosyltransferase: alg6 (103463050).
Step 14: (Glc)1 (GlcNAc)2 (Man)9 (PP-Dol)1 => (Glc)2 (GlcNAc)2 (Man)9 (PP-Dol)1. Dolichyl D-glucosyl phosphate + G10598 <=> Dolichyl phosphate + G10599 (R06263, EC 2.4.1.265). Catalysed by alpha-1,3-glucosyltransferase: alg8 (103459846).
Step 15: (Glc)2 (GlcNAc)2 (Man)9 (PP-Dol)1 => (Glc)3 (GlcNAc)2 (Man)9 (PP-Dol)1. Dolichyl D-glucosyl phosphate + G10599 <=> Dolichyl phosphate + G00008 (R06264, EC 2.4.1.256). Catalysed by alpha-1,2-glucosyltransferase: alg10 (103459531).

## N-glycan biosynthesis, complex type (module M00075, complete in this genome)
Step 1: (GlcNAc)3 (Man)5 (Asn)1 => (GlcNAc)3 (Man)3 (Asn)1. G00013 + 2 H2O <=> G00014 + 2 alpha-D-Mannose (R05984, EC 3.2.1.114). Catalysed by alpha-mannosidase II: man2a1 (103460455), man2a2 (103466353).
Step 2: (GlcNAc)3 (Man)3 (Asn)1 => (GlcNAc)4 (Man)3 (Asn)1. UDP-N-acetyl-D-glucosamine + G00014 <=> UDP + G00015 (R05985, EC 2.4.1.143). Catalysed by alpha-1,6-mannosyl-glycoprotein beta-1,2-N-acetylglucosaminyltransferase: 103457757, mgat2 (103457913).
Step 3: (GlcNAc)4 (Man)3 (Asn)1 => (GlcNAc)5 (Man)3 (Asn)1. UDP-N-acetyl-D-glucosamine + G00015 <=> UDP + G00019 (R05986, EC 2.4.1.144). Catalysed by beta-1,4-mannosyl-glycoprotein beta-1,4-N-acetylglucosaminyltransferase: 103461029, mgat3b (103478406).
Step 4: From the product of step 2: (GlcNAc)4 (Man)3 (Asn)1 => (GlcNAc)5 (Man)3 (Asn)1. UDP-N-acetyl-D-glucosamine + G00015 <=> UDP + G00020 (R05987, EC 2.4.1.145). Catalysed by alpha-1,3-mannosylglycoprotein beta-1,4-N-acetylglucosaminyltransferase A/B: zgc:154054 (103470995), mgat4b (103471906), mgat4a (103479891).
Step 5: (GlcNAc)5 (Man)3 (Asn)1 => (GlcNAc)6 (Man)3 (Asn)1. UDP-N-acetyl-D-glucosamine + G00020 <=> UDP + G00021 (R05991, EC 2.4.1.155). Catalysed by alpha-1,3(6)-mannosylglycoprotein beta-1,6-N-acetyl-glucosaminyltransferase: 103460330, mgat5 (103476254); mannosyl alpha-1,6-glycoprotein beta-1,6-N-acetyl-glucosaminyltransferase, isozyme B: 103467751, mgat5b (103469134).
Step 6: (GlcNAc)6 (Man)3 (Asn)1 => (GlcNAc)7 (Man)3 (Asn)1. UDP-N-acetyl-D-glucosamine + G00021 <=> UDP + G00022 (R05992, EC 2.4.1.201). Catalysed by alpha-1,3-mannosylglycoprotein beta-1,4-N-acetylglucosaminyltransferase C: 103465731, mgat4c (103465750), 103466943.
Step 7: From the product of step 2: (GlcNAc)4 (Man)3 (Asn)1 => Core fucose. GDP-L-fucose + G00015 <=> GDP + Core fucose (R05988, EC 2.4.1.68). Catalysed by glycoprotein 6-alpha-L-fucosyltransferase: fut8b (103457388).
Step 8: Core fucose => (Gal)2 (GlcNAc)4 (LFuc)1 (Man)3 (Asn)1. 2 UDP-D-galactose + Core fucose <=> 2 UDP + G00017 (R05989, EC 2.4.1.38). Catalysed by beta-1,4-galactosyltransferase 1: 103456521, 103457015, 103457016, 103457033, 103457329, b4galt1l (103471786); beta-1,4-galactosyltransferase 2: b4galt2 (103479896); beta-1,4-galactosyltransferase 3: b4galt3 (103467443), 103477521.
Step 9: (Gal)2 (GlcNAc)4 (LFuc)1 (Man)3 (Asn)1 => DS 3. 2 CMP-N-acetylneuraminate + G00017 <=> 2 CMP + DS 3 (R05990, EC 2.4.3.1). Catalysed by beta-galactoside alpha-2,6-sialyltransferase (sialyltransferase 1): st6gal1 (103476390).

## N-glycan precursor trimming (module M00073, complete in this genome)
Step 1: (Glc)3 (GlcNAc)2 (Man)9 (Asn)1 => (Glc)2 (GlcNAc)2 (Man)9 (Asn)1. H2O + G00009 <=> beta-D-Glucose + G00171 (R05979, EC 3.2.1.106). Catalysed by mannosyl-oligosaccharide glucosidase: mogs (103466387).
Step 2: (Glc)2 (GlcNAc)2 (Man)9 (Asn)1 => (Glc)1 (GlcNAc)2 (Man)9 (Asn)1. H2O + G00171 <=> D-Glucose + G00010 (R05980, EC 3.2.1.207). Catalysed by mannosyl-oligosaccharide alpha-1,3-glucosidase: ganabb (103471425).
Step 3: (Glc)1 (GlcNAc)2 (Man)9 (Asn)1 => (GlcNAc)2 (Man)9 (Asn)1. H2O + G00010 <=> D-Glucose + G00011 (R05981, EC 3.2.1.207). Catalysed by mannosyl-oligosaccharide alpha-1,3-glucosidase: ganabb.
Step 4: (GlcNAc)2 (Man)9 (Asn)1 => (GlcNAc)2 (Man)8 (Asn)1. H2O + G00011 <=> D-Mannose + G10694 (R06722, EC 3.2.1.209). Catalysed by endoplasmic reticulum Man9GlcNAc2 1,2-alpha-mannosidase: man1b1b (103469620), man1b1a (103473953).
Step 5: (GlcNAc)2 (Man)8 (Asn)1 => (GlcNAc)2 (Man)5 (Asn)1. G10694 + 3 H2O <=> G00012 + 3 D-Mannose (R12479, EC 3.2.1.113). Catalysed by mannosyl-oligosaccharide alpha-1,2-mannosidase: man1a1 (103457245), 103477781, man1a2 (103477910).

## Further reactions
(Glc)3 (GlcNAc)2 (Man)9 (PP-Dol)1 + Protein asparagine => Dolichyl diphosphate + (Glc)3 (GlcNAc)2 (Man)9 (Asn)1. Protein asparagine + G00008 <=> Dolichyl diphosphate + G00009 (R05976, EC 2.4.99.18). Catalysed by dolichyl-diphosphooligosaccharide---protein glycosyltransferase subunit 4: ost4 (103457831); dolichyl-diphosphooligosaccharide---protein glycosyltransferase: 103465888, 103472660, stt3a (103476130); dolichyl-diphosphooligosaccharide---protein glycosyltransferase subunit 1 (ribophorin I): rpn1 (103465061); dolichyl-diphosphooligosaccharide---protein glycosyltransferase subunit 2 (ribophorin II): rpn2 (103465402); dolichyl-diphosphooligosaccharide---protein glycosyltransferase subunit DAD1/OST2: dad1 (103478906); dolichyl-diphosphooligosaccharide---protein glycosyltransferase subunit DDOST/WBP1: ddost (103467020); dolichyl-diphosphooligosaccharide---protein glycosyltransferase subunit MAGT1/TUSC3: 103460889, tusc3 (103469671); oligosaccharyltransferase complex subunit OSTC: ostc (103480701); transmembrane protein 258: tmem258 (103466516); dolichyl-diphosphooligosaccharide--protein glycosyltransferase subunit KCP2: krtcap2 (103478172).
Dolichol => Dolichyl phosphate. CTP + Dolichol <=> CDP + Dolichyl phosphate (R01018, EC 2.7.1.108). Catalysed by dolichol kinase: dolk (103473432).
GDP-mannose + Dolichyl phosphate => Dolichyl phosphate D-mannose. GDP-mannose + Dolichyl phosphate <=> GDP + Dolichyl phosphate D-mannose (R01009, EC 2.4.1.83). Catalysed by dolichol-phosphate mannosyltransferase: dpm1 (103466905); dolichol phosphate-mannose biosynthesis regulatory protein: dpm2 (103474096); dolichol-phosphate mannosyltransferase subunit 3: dpm3 (103472696).
(GlcNAc)2 (Man)5 (Asn)1 => (GlcNAc)3 (Man)5 (Asn)1. UDP-N-acetyl-D-glucosamine + G00012 <=> UDP + G00013 (R05983, EC 2.4.1.101). Catalysed by alpha-1,3-mannosyl-glycoprotein beta-1,2-N-acetylglucosaminyltransferase: mgat1b (103472139), mgat1a (103477744).
Dolichyl diphosphate => Dolichyl phosphate. Dolichyl diphosphate + H2O <=> Dolichyl phosphate + Orthophosphate (R01004, EC 3.6.1.43). Catalysed by dolichyldiphosphatase: dolpp1 (103473422).
Polyprenol => Dolichol. Dolichol + NADP+ <=> Polyprenol + NADPH + H+ (R12299, EC 1.3.1.94). Catalysed by 3-oxo-5-alpha-steroid 4-dehydrogenase 3 / polyprenol reductase: srd5a3 (103463835).
ditrans,polycis-Polyprenal => Dolichal. Dolichal + NADP+ <=> ditrans,polycis-Polyprenal + NADPH + H+ (R13444, EC 1.3.1.94). Catalysed by 3-oxo-5-alpha-steroid 4-dehydrogenase 3 / polyprenol reductase: srd5a3.

## Interactions and regulation (reference wiring, genes placed by orthology)
man1b1b/man1b1a is linked to man1a1/man1a2/103477781 [MAN1A_C] (relation type not given).
man1a1/man1a2/103477781 [MAN1A_C] is linked to mgat1b/mgat1a (relation type not given).

## Other genes on the map
st6gal2a (103480039): beta-galactoside alpha-2,6-sialyltransferase 2 isoform X1 [K00779; EC 2.4.3.1]

## Modules complete in this genome
N-glycan precursor biosynthesis (M00055)
N-glycosylation by oligosaccharyltransferase (M00072)
N-glycan precursor trimming (M00073)
N-glycan biosynthesis, complex type (M00075)
